L-threonine biosynthesis in Nitrosospira lacus

Class: Amino-acid biosynthesis. Proteins placed by automatic annotation (unreviewed entries).

Sub-pathway: L-threonine from L-aspartate
Step 1 of 5: aspartate kinase (EC 2.7.2.4). Genes: EBAPG3_007030 (A0A1W6SP17)
  L-aspartate + ATP = 4-phospho-L-aspartate + ADP [RHEA:23776]
Step 2 of 5: aspartate-semialdehyde dehydrogenase (EC 1.2.1.11). Genes: asd (EBAPG3_007150, A0A1W6SP29)
  L-aspartate 4-semialdehyde + phosphate + NADP(+) = 4-phospho-L-aspartate + NADPH + H(+) [RHEA:24284]
Step 4 of 5: homoserine kinase (EC 2.7.1.39). Genes: thrB (EBAPG3_004970, A0A1W6SN36)
  L-homoserine + ATP = O-phospho-L-homoserine + ADP + H(+) [RHEA:13985]

Not placed at a step:
Other members. Genes: EBAPG3_007380 (A0A1W6SP91)
